Pathway: Arginine and proline metabolism - Halobacillus litoralis
KEGG pathway hli00330
Organism: Halobacillus litoralis (Prokaryotes > Bacteria > Bacilli > Halobacillus)
Genes are placed on KEGG's reference pathway by orthology. The organism may not use every step.
Class: Metabolism > Amino acid metabolism

## Polyamine biosynthesis, arginine => agmatine => putrescine => spermidine (module M00133, complete in this genome)
(1) L-Arginine => Agmatine. L-Arginine <=> Agmatine + CO2 (R00566, EC 4.1.1.19). Catalysed by arginine decarboxylase: HLI_02470.
(2) Agmatine => Putrescine. Agmatine + H2O <=> Putrescine + Urea (R01157, EC 3.5.3.11). Catalysed by agmatinase: speB (HLI_14245).
(3) New starting compound: S-Adenosyl-L-methionine => S-Adenosylmethioninamine. S-Adenosyl-L-methionine + H+ <=> S-Adenosylmethioninamine + CO2 (R00178, EC 4.1.1.50). Catalysed by S-adenosylmethionine decarboxylase: HLI_18040.
(4) S-Adenosylmethioninamine + Putrescine => Spermidine. S-Adenosylmethioninamine + Putrescine <=> 5'-Methylthioadenosine + Spermidine (R01920, EC 2.5.1.16). Catalysed by spermidine synthase: HLI_14240, HLI_17890.

## Proline metabolism (module M00972, complete in this genome)
(1) L-Ornithine <=> L-Glutamate 5-semialdehyde. L-Ornithine + 2-Oxoglutarate <=> L-Glutamate 5-semialdehyde + L-Glutamate (R00667, EC 2.6.1.13). Catalysed by ornithine--oxo-acid transaminase: HLI_05120.
(2) L-Glutamate 5-semialdehyde <=> (S)-1-Pyrroline-5-carboxylate. L-Glutamate 5-semialdehyde <=> (S)-1-Pyrroline-5-carboxylate + H2O (R03314). Non-enzymatic.
(3) (S)-1-Pyrroline-5-carboxylate <=> L-Proline. L-Proline + NAD+ <=> (S)-1-Pyrroline-5-carboxylate + NADH + H+ (R01248, EC 1.5.1.2). Catalysed by pyrroline-5-carboxylate reductase: HLI_05885, proC (HLI_07010). Alternatively: L-Proline + NADP+ <=> (S)-1-Pyrroline-5-carboxylate + NADPH + H+ (R01251, EC 1.5.1.2). Catalysed by pyrroline-5-carboxylate reductase: HLI_05885, proC.
(4) L-Proline => (S)-1-Pyrroline-5-carboxylate. L-Proline + Quinone <=> (S)-1-Pyrroline-5-carboxylate + Hydroquinone (R01253, EC 1.5.5.2). Catalysed by proline dehydrogenase: HLI_12860, HLI_17150.

## Proline biosynthesis, glutamate => proline (module M00015, complete in this genome)
(1) L-Glutamate => L-Glutamyl 5-phosphate. ATP + L-Glutamate <=> ADP + L-Glutamyl 5-phosphate (R00239, EC 2.7.2.11). Catalysed by glutamate 5-kinase: proB (HLI_07005).
(2) L-Glutamyl 5-phosphate => L-Glutamate 5-semialdehyde. L-Glutamate 5-semialdehyde + Orthophosphate + NADP+ <=> L-Glutamyl 5-phosphate + NADPH + H+ (R03313, EC 1.2.1.41). Catalysed by glutamate-5-semialdehyde dehydrogenase: HLI_07000.
(3) L-Glutamate 5-semialdehyde <=> (S)-1-Pyrroline-5-carboxylate. L-Glutamate 5-semialdehyde <=> (S)-1-Pyrroline-5-carboxylate + H2O (R03314). Non-enzymatic.
(4) (S)-1-Pyrroline-5-carboxylate <=> L-Proline. Reaction R01251 (HLI_05885, proC), as in step 3 of module M00972.

## GABA biosynthesis, eukaryotes, putrescine => GABA (module M00135, complete in this genome)
(1) Putrescine => N-Acetylputrescine. Reaction R01156. No gene is listed for this step.
(2) N-Acetylputrescine => N4-Acetylaminobutanal. N-Acetylputrescine + H2O + Oxygen <=> N4-Acetylaminobutanal + Ammonia + Hydrogen peroxide (R04025, EC 1.4.3.4). Catalysed by monoamine oxidase: HLI_08570.
(3) N4-Acetylaminobutanal => 4-Acetamidobutanoate. N4-Acetylaminobutanal + NAD+ + H2O <=> 4-Acetamidobutanoate + NADH + H+ (R05050, EC 1.2.1.3). Catalysed by aldehyde dehydrogenase (NAD+): HLI_06690, HLI_15475, HLI_19650.
(4) 4-Acetamidobutanoate => 4-Aminobutanoate. Reaction R01987. No gene is listed for this step.

## Further reactions
* L-Glutamate 5-semialdehyde => L-Glutamate. L-Glutamate 5-semialdehyde + NADP+ + H2O <=> L-Glutamate + NADPH + H+ (R13148, EC 1.2.1.88). Catalysed by 1-pyrroline-5-carboxylate dehydrogenase: pruA (HLI_07720), pruA (HLI_12865).
* L-Arginine => L-Ornithine. L-Arginine + H2O <=> L-Ornithine + Urea (R00551, EC 3.5.3.1). Catalysed by arginase: rocF (HLI_10595).
* N(omega)-Hydroxyarginine => Nitric oxide. 2 N(omega)-Hydroxyarginine + Reduced flavodoxin + 2 Oxygen <=> 2 L-Citrulline + 2 Nitric oxide + Oxidized flavodoxin + 2 H2O (R11713, EC 1.14.14.47). Catalysed by nitric-oxide synthase, bacterial: HLI_09830.
* 4-Guanidinobutanamide => 4-Guanidinobutanoate. 4-Guanidinobutanamide + H2O <=> 4-Guanidinobutanoate + Ammonia (R03180, EC 3.5.1.4). Catalysed by amidase: HLI_13530.
* L-Arginine => N(omega)-Hydroxyarginine. 2 L-Arginine + 2 Reduced flavodoxin + 2 Oxygen <=> 2 N(omega)-Hydroxyarginine + 2 Oxidized flavodoxin + 2 H2O (R11712, EC 1.14.14.47). Catalysed by nitric-oxide synthase, bacterial: HLI_09830.
* 4-Aminobutyraldehyde => 4-Aminobutanoate. 4-Aminobutyraldehyde + NADP+ + H2O <=> 4-Aminobutanoate + NADPH + H+ (R01986, EC 1.2.1.3). Catalysed by aldehyde dehydrogenase (NAD+): HLI_06690, HLI_15475, HLI_19650.
* 4-Aminobutyraldehyde => 4-Aminobutanoate. 4-Aminobutyraldehyde + NAD+ + H2O <=> 4-Aminobutanoate + NADH + H+ (R02549, EC 1.2.1.3). Catalysed by aldehyde dehydrogenase (NAD+): HLI_06690, HLI_15475, HLI_19650.
* Putrescine => N-Acetylputrescine. Acetyl-CoA + Putrescine <=> CoA + N-Acetylputrescine (R01154, EC 2.3.1.57). Catalysed by diamine N-acetyltransferase: HLI_15210.
* L-Glutamate 5-semialdehyde => L-Glutamate. L-Glutamate 5-semialdehyde + NAD+ + H2O <=> L-Glutamate + NADH + H+ (R00245, EC 1.2.1.88). Catalysed by 1-pyrroline-5-carboxylate dehydrogenase: pruA.
* (S)-1-Pyrroline-5-carboxylate => L-Glutamate. (S)-1-Pyrroline-5-carboxylate + NAD+ + 2 H2O <=> L-Glutamate + NADH + H+ (R00707, EC 1.2.1.88). Catalysed by 1-pyrroline-5-carboxylate dehydrogenase: pruA.
* L-Proline => Hydroxyproline. L-Proline + 2-Oxoglutarate + Oxygen <=> Hydroxyproline + Succinate + CO2 (R01252, EC 1.14.11.2). Catalysed by prolyl 4-hydroxylase: HLI_08400.
* L-1-Pyrroline-3-hydroxy-5-carboxylate => Hydroxyproline. Hydroxyproline + NAD+ <=> L-1-Pyrroline-3-hydroxy-5-carboxylate + NADH + H+ (R03291, EC 1.5.1.2). Catalysed by pyrroline-5-carboxylate reductase: HLI_05885, proC.
* L-1-Pyrroline-3-hydroxy-5-carboxylate => Hydroxyproline. Hydroxyproline + NADP+ <=> L-1-Pyrroline-3-hydroxy-5-carboxylate + NADPH + H+ (R03293, EC 1.5.1.2). Catalysed by pyrroline-5-carboxylate reductase: HLI_05885, proC.
* L-4-Hydroxyglutamate semialdehyde => L-erythro-4-Hydroxyglutamate. L-erythro-4-Hydroxyglutamate + NADH + H+ <=> L-4-Hydroxyglutamate semialdehyde + NAD+ + H2O (R05051, EC 1.2.1.88). Catalysed by 1-pyrroline-5-carboxylate dehydrogenase: pruA.
* L-erythro-4-Hydroxyglutamate => (4R)-4-Hydroxy-2-oxoglutarate. L-erythro-4-Hydroxyglutamate + 2-Oxoglutarate <=> (4R)-4-Hydroxy-2-oxoglutarate + L-Glutamate (R05052, EC 2.6.1.1). Catalysed by aspartate aminotransferase: HLI_00635.
* L-erythro-4-Hydroxyglutamate => (4R)-4-Hydroxy-2-oxoglutarate. D-Aspartate + (4R)-4-Hydroxy-2-oxoglutarate <=> Oxaloacetate + L-erythro-4-Hydroxyglutamate (R05053, EC 2.6.1.21). Catalysed by D-alanine transaminase: dat (HLI_05665).
* L-1-Pyrroline-3-hydroxy-5-carboxylate => L-erythro-4-Hydroxyglutamate. L-1-Pyrroline-3-hydroxy-5-carboxylate + NAD+ + 2 H2O <=> L-erythro-4-Hydroxyglutamate + NADH + H+ (R04444, EC 1.2.1.88). Catalysed by 1-pyrroline-5-carboxylate dehydrogenase: pruA.
* L-1-Pyrroline-3-hydroxy-5-carboxylate => L-erythro-4-Hydroxyglutamate. L-1-Pyrroline-3-hydroxy-5-carboxylate + NADP+ + 2 H2O <=> L-erythro-4-Hydroxyglutamate + NADPH + H+ (R04445, EC 1.2.1.88). Catalysed by 1-pyrroline-5-carboxylate dehydrogenase: pruA.

## Modules complete in this genome
* Polyamine biosynthesis, arginine => agmatine => putrescine => spermidine (M00133)
* GABA biosynthesis, eukaryotes, putrescine => GABA (M00135)
* Proline biosynthesis, glutamate => proline (M00015)
* Proline degradation, proline => glutamate (M00970)
* Proline metabolism (M00972)
